Organism: Flavobacterium cauense R2A-7. Proteins placed by automatic annotation (unreviewed entries).

Sub-pathway: glutaryl-CoA from L-lysine
Step 6 of 6: dihydrolipoyllysine-residue succinyltransferase (EC 2.3.1.61). Genes: IP98_01400 (V6S5T4)
  N(6)-[(R)-dihydrolipoyl]-L-lysyl-[protein] + succinyl-CoA = N(6)-[(R)-S(8)-succinyldihydrolipoyl]-L-lysyl-[protein] + CoA [RHEA:15213]

Pathway: L-lysine degradation via saccharopine pathway (amino-acid degradation) in Flavobacterium cauense R2A-7.
